fatty acid elongation -- saturated

Organism: Oryza punctata
Source: OpunctataCyc enzyme list, placed on PMN pathways by enzyme name (computationally predicted pathway/genome database)

Identifier: FASYN-ELONG-PWY
Pathway class: Fatty Acid Biosynthesis
Linked pathways: an acetoacetyl-[acp] -> fatty acid biosynthesis initiation I
Evidence in the reference record: experimental

Summary (from the reference record of this pathway):
The existence of this pathway in Arabidopsis is supported by literature evidence. The computational assignments of enzymes and genes to the pathway remain to be validated. Condensing enzymes, KAS I and KAS II are responsible for the elongation steps from C4 to C16, and from C16 to C18, respectively.

Reactions in order:
1. a 2,3,4-saturated fatty acyl-[acp] + a malonyl-[acp] + H+ => a 3-oxoacyl-[acyl-carrier protein] + CO2 + a soluble [acyl-carrier protein] (EC 2.3.1.179, 2.3.1.41; 3-OXOACYL-ACP-SYNTH-RXN)
   no enzyme is linked to this step in the database
2. a 3-oxoacyl-[acyl-carrier protein] + NADPH + H+ => a (3R)-3-hydroxyacyl-[acyl-carrier protein] + NADP+ (EC 1.1.1.100; 3-OXOACYL-ACP-REDUCT-RXN)
   enzyme: 3-oxoacyl-[ACP] reductase, encoded by OPUNC08G18170, OPUNC02G15620, OPUNC02G18560, OPUNC12G06720, OPUNC04G07750
3. a (3R)-3-hydroxyacyl-[acyl-carrier protein] => a trans-2-enoyl-[acyl-carrier protein] + H2O (EC 4.2.1.59; 3-HYDROXYDECANOYL-ACP-DEHYDR-RXN)
   enzyme: 3-hydroxyacyl-[acp] dehydratase, encoded by OPUNC08G06260, OPUNC05G15690
4. a trans-2-enoyl-[acyl-carrier protein] + NADH + H+ => a 2,3,4-saturated fatty acyl-[acp] + NAD+ (EC 1.3.1.9; ENOYL-ACP-REDUCT-NADH-RXN)
   enzyme: 2,3,4-saturated fatty acyl-[acp]:NAD+ oxidoreductase, encoded by OPUNC08G10020, OPUNC08G16550, OPUNC09G02930
5. NADPH + a trans-2-enoyl-[acyl-carrier protein] + H+ => a 2,3,4-saturated fatty acyl-[acp] + NADP+ (EC 1.3.1.10, 1.3.1.104, 1.3.1.39; ENOYL-ACP-REDUCT-NADPH-RXN)
   enzyme: 2,3,4-saturated fatty acyl-[acp] dehydrogenase, encoded by OPUNC11G00210, OPUNC12G00210
   follows step 3

Genes (12): OPUNC08G18170, OPUNC02G15620, OPUNC02G18560, OPUNC12G06720, OPUNC04G07750, OPUNC08G06260, OPUNC05G15690, OPUNC08G10020, OPUNC08G16550, OPUNC09G02930, OPUNC11G00210, OPUNC12G00210
